Organism: Medicago truncatula
Source: MapMan bin assignment (PLAZA 5.0)

Genes assigned to this bin (1):
- Medtr5g036660

MapMan bin: RNA processing > organelle machinery > pre-mRNA splicing > plastidial RNA splicing > group-II intron splicing > RNA helicase (ISE2)
Identifier: 16.11.4.1.1.3
Parent bin: RNA processing > organelle machinery > pre-mRNA splicing > plastidial RNA splicing > group-II intron splicing
